DTTP biosynthesis in Novosphingobium guangzhouense

Class: Pyrimidine metabolism. Proteins placed by automatic annotation (unreviewed entries).

Member: thymidylate synthase (EC 2.1.1.45). Genes: thyA (A8V01_14900, A0A2K2G494)
  dUMP + (6R)-5,10-methylene-5,6,7,8-tetrahydrofolate = 7,8-dihydrofolate + dTMP [RHEA:12104]
